# Viral life cycle - HIV-1 - Thermobifida fusca
KEGG pathway tfu03250
Organism: Thermobifida fusca (Prokaryotes > Bacteria > Actinomycetota > Thermobifida)
Projected from a reference pathway through KEGG orthologs, so not all of it need apply to this organism.
Class: Genetic Information Processing > Information processing in viruses

Genes:
* Tfu_2820: peptidylprolyl isomerase [K03767; EC 5.2.1.8]
* Tfu_3069: peptidylprolyl isomerase [K03767; EC 5.2.1.8]
